Thymidylate biosynthesis in Slackia heliotrinireducens DSM 20476

Genome GCF_000023885.1 (Actinomycetota); 4 of 7 orthologous groups present.

- NrdD, Anaerobic ribonucleoside-triphosphate reductase (COG1328; EC 1.1.98.6): SHEL_RS02320 (WP_012797641.1, 737 aa), SHEL_RS08965 (WP_012798949.1, 816 aa)
- Dut, dUTP pyrophosphatase (dUTPase) (COG0756; EC 3.6.1.23): SHEL_RS05305 (WP_012798221.1, 148 aa)
- ThyX, Thymidylate synthase, FAD-dependent (COG1351; EC 2.1.1.148): SHEL_RS09815 (WP_012799117.1, 226 aa)
- Tmk, Thymidylate kinase (COG0125; EC 2.7.4.9): SHEL_RS07910 (WP_012798740.1, 234 aa)
Not found in this genome: Dcd (COG0717), Dut2 (COG4508), ThyA (COG0207)
